Tetrahydrofolate biosynthesis in Microlunatus kandeliicorticis

Class: Cofactor biosynthesis. Proteins placed by automatic annotation (unreviewed entries).

Sub-pathway: 2-amino-4-hydroxy-6-hydroxymethyl-7,8-dihydropteridine diphosphate from 7,8-dihydroneopterin triphosphate
Step 3 of 4: dihydroneopterin aldolase (EC 4.1.2.25). Genes: FHX74_000317 (A0A7W3IP86)
  7,8-dihydroneopterin = 6-hydroxymethyl-7,8-dihydropterin + glycolaldehyde [RHEA:10540]
Step 4 of 4: 2-amino-4-hydroxy-6-hydroxymethyldihydropteridine diphosphokinase (EC 2.7.6.3). Genes: FHX74_000318 (A0A7W3IPA1)
  6-hydroxymethyl-7,8-dihydropterin + ATP = (7,8-dihydropterin-6-yl)methyl diphosphate + AMP + H(+) [RHEA:11412]

Sub-pathway: 7,8-dihydrofolate from 2-amino-4-hydroxy-6-hydroxymethyl-7,8-dihydropteridine diphosphate and 4-aminobenzoate
Step 1 of 2: dihydropteroate synthase (EC 2.5.1.15). Genes: FHX74_000316 (A0A7W3IP92)
  (7,8-dihydropterin-6-yl)methyl diphosphate + 4-aminobenzoate = 7,8-dihydropteroate + diphosphate [RHEA:19949]

Sub-pathway: 5,6,7,8-tetrahydrofolate from 7,8-dihydrofolate
Step 1 of 1: dihydrofolate reductase (EC 1.5.1.3). Genes: FHX74_003791 (A0A7W3IW10)
  (6S)-5,6,7,8-tetrahydrofolate + NADP(+) = 7,8-dihydrofolate + NADPH + H(+) [RHEA:15009]

Not placed at a step:
Other members. Genes: FHX74_003528 (A0A7W3IV91)
